Organism: Saccharopolyspora hordei. Proteins placed by automatic annotation (unreviewed entries).

Sub-pathway: prephenate from chorismate
Step 1 of 1: chorismate mutase (EC 5.4.99.5). Genes: HNR68_000952 (A0A853ACX7)
  chorismate = prephenate [RHEA:13897]

Pathway: prephenate biosynthesis (metabolic intermediate biosynthesis) in Saccharopolyspora hordei.
